Pectin degradation in Serpentinicella alkaliphila

Class: Glycan metabolism. Proteins placed by automatic annotation (unreviewed entries).

Sub-pathway: 2-dehydro-3-deoxy-D-gluconate from pectin
Step 4 of 5: 5-dehydro-4-deoxy-D-glucuronate isomerase (EC 5.3.1.17). Genes: kduI (EDD79_1001145, A0A4R2UCR0)
  5-dehydro-4-deoxy-D-glucuronate = 3-deoxy-D-glycero-2,5-hexodiulosonate [RHEA:23896]
